# Protein biosynthesis > ribosome biogenesis > large ribosomal subunit (LSU) > LSU proteome > component RPL7a

Organism: Brassica rapa
Source: MapMan bin assignment (PLAZA 5.0)

Genes assigned to this bin (6):
BraA03t14631Z BraA05t19029Z BraA09t40880Z BraA03t11816Z BraA01t01560Z BraA04t15768Z

Identifier: 17.1.2.1.6
Parent bin: Protein biosynthesis > ribosome biogenesis > large ribosomal subunit (LSU) > LSU proteome
